FMN biosynthesis in Indicator maculatus

Class: Cofactor biosynthesis. Proteins placed by automatic annotation (unreviewed entries).

Sub-pathway: FMN from riboflavin (ATP route)
Step 1 of 1: riboflavin kinase (EC 2.7.1.26). Genes: Rfk (INDMAC_R05254, A0A7L1G237)
  riboflavin + ATP = FMN + ADP + H(+) [RHEA:14357]
